A KEGG organism pathway
Organism: Rhizorhabdus dicambivorans (Prokaryotes > Bacteria > Alphaproteobacteria > Rhizorhabdus)
Projected from a reference pathway through KEGG orthologs, so not all of it need apply to this organism.

## Reaction sequence 1
Step 1: UDP-glucose => UDP-glucuronate. UDP-glucose + H2O + 2 NAD+ <=> UDP-glucuronate + 2 NADH + 2 H+ (R00286, EC 1.1.1.22). Catalysed by UDPglucose 6-dehydrogenase: CMV14_09445, CMV14_10620.
Step 2: UDP-glucuronate <=> UDP-D-galacturonate (R01385, EC 5.1.3.6). Catalysed by UDP-glucuronate 4-epimerase: CMV14_17405.

## Further reactions
D-Glucuronolactone <=> D-Glucarate. D-Glucuronolactone + NAD+ + 2 H2O <=> D-Glucarate + NADH + H+ (R02957, EC 1.2.1.3). Catalysed by aldehyde dehydrogenase (NAD+): CMV14_05915, CMV14_08190, CMV14_09730, CMV14_09895, CMV14_09970, CMV14_16900, CMV14_20795.
2,5-Dioxopentanoate <=> 2-Oxoglutarate. 2,5-Dioxopentanoate + NADP+ + H2O <=> 2-Oxoglutarate + NADPH + H+ (R00264, EC 1.2.1.3). Catalysed by aldehyde dehydrogenase (NAD+): CMV14_05915, CMV14_08190, CMV14_09730, CMV14_09895, CMV14_09970, CMV14_16900, CMV14_20795.

This pathway is Ascorbate and aldarate metabolism - Rhizorhabdus dicambivorans.
KEGG pathway rdi00053
Class: Metabolism > Carbohydrate metabolism

## Modules complete in this genome
UDP-GlcA/GalA biosynthesis, UDP-Glc => UDP-GlcA => UDP-GalA (M00999)
